Organism: Brachypodium distachyon
Source: MapMan bin assignment (PLAZA 5.0)

Genes assigned to this bin (2):
- LOC100824479 (sterol 3-beta-glucosyltransferase UGT80B1)
- LOC100843425 (sterol 3-beta-glucosyltransferase UGT80A2)

MapMan bin: Lipid metabolism > phytosterol biosynthesis > phytosterol glycosylation > UDP-glucose:sterol glucosyltransferase
Identifier: 5.5.3.1
Parent bin: Lipid metabolism > phytosterol biosynthesis > phytosterol glycosylation
